Organism: Rattus rattus
Source: Rat Genome Database Pathway Ontology annotations
Evidence codes: ISO sequence orthology

Genes annotated directly: ISO from PID (24):
- Stat3 (signal transducer and activator of transcription 3)
- Gata3 (GATA binding protein 3)
- Il12rb2 (interleukin 12 receptor subunit beta 2)
- Tnf (tumor necrosis factor)
- Ifng (interferon gamma)
- Il12rb1 (interleukin 12 receptor subunit beta 1)
- Jak1 (Janus kinase 1)
- Il6 (interleukin 6)
- Jak2 (Janus kinase 2)
- Il12b (interleukin 12B)
- Stat2 (signal transducer and activator of transcription 2)
- Il27 (interleukin 27)
- Tyk2 (tyrosine kinase 2)
- Tgfb1 (transforming growth factor beta 1)
- Il18 (interleukin 18)
- Il1b (interleukin 1 beta)
- Tbx21 (T-box transcription factor 21)
- Stat1 (signal transducer and activator of transcription 1)
- Ebi3 (Epstein-Barr virus induced 3)
- Il27ra (interleukin 27 receptor subunit alpha)
- Il12a (interleukin 12A)
- Il6st (interleukin 6 cytokine family signal transducer)
- Stat4 (signal transducer and activator of transcription 4)
- Il2 (interleukin 2)

Pathway: interleukin-27 signaling pathway
Interleukin-27, an interleukin-12 family member, it induces various T cell populations to differentiate and stimulates them to produce interleukin-10.
Identifier: PW:0000916
Synonyms: Il-27 signaling pathway
Parent terms: is a interleukin-12 family mediated signaling pathway
